Regulon: evm.TU.supercontig_26.316 targets (part 2 of 2)
Species: Carica papaya
Database: PlantRegMap
Method: promoter scan with the factor's binding motif, no further support

Genes with the motif in their promoter, continued:
evm.TU.supercontig_17.16, evm.TU.supercontig_116.32, evm.TU.contig_36666, evm.TU.supercontig_182.11, evm.TU.supercontig_123.15, evm.TU.supercontig_3.457, evm.TU.contig_47483, evm.TU.supercontig_13.150, evm.TU.supercontig_12.261, evm.TU.supercontig_104.96, evm.TU.supercontig_977.3, evm.TU.supercontig_2.298, evm.TU.supercontig_450.5, evm.TU.supercontig_76.55, evm.TU.supercontig_15.58, evm.TU.supercontig_468.3, evm.TU.supercontig_179.54, evm.TU.supercontig_16.132, evm.TU.supercontig_1477.1, evm.TU.supercontig_21.80, evm.TU.supercontig_131.28, evm.TU.supercontig_20.163, evm.TU.supercontig_63.32, evm.TU.supercontig_55.150, evm.TU.contig_33503,
evm.TU.supercontig_149.15, evm.TU.supercontig_357.7, evm.TU.supercontig_198.2, evm.TU.supercontig_6.376, evm.TU.supercontig_200.24, evm.TU.supercontig_530.2, evm.TU.supercontig_42.37, evm.TU.supercontig_603.1, evm.TU.supercontig_221.3, evm.TU.supercontig_50.170, evm.TU.supercontig_133.7, evm.TU.supercontig_1.98, evm.TU.supercontig_103.30, gevm.TU.contig_31116.1, evm.TU.supercontig_164.11, evm.TU.supercontig_33.166, evm.TU.supercontig_15.15, evm.TU.supercontig_89.39, evm.TU.supercontig_205.3, evm.TU.supercontig_37.92, evm.TU.supercontig_55.11, evm.TU.supercontig_27.130, evm.TU.supercontig_7.187, evm.TU.supercontig_8.239, evm.TU.supercontig_75.24,
evm.TU.supercontig_29.135, evm.TU.supercontig_56.24, evm.TU.supercontig_179.41, evm.TU.supercontig_1108.2, evm.TU.supercontig_18.231, evm.TU.supercontig_58.79, evm.TU.supercontig_2.122, evm.TU.supercontig_25.210, evm.TU.supercontig_214.18, evm.TU.supercontig_19.60, evm.TU.supercontig_107.55, evm.TU.supercontig_2.308, evm.TU.supercontig_2.206, evm.TU.supercontig_70.18, evm.TU.supercontig_445.4, evm.TU.supercontig_1440.2, evm.TU.supercontig_5.343, evm.TU.supercontig_48.175, evm.TU.supercontig_99.33, evm.TU.supercontig_5.54, evm.TU.supercontig_87.57, evm.TU.supercontig_1.40, evm.TU.supercontig_82.23, evm.TU.supercontig_15.64, evm.TU.supercontig_190.36,
evm.TU.supercontig_70.106, evm.TU.supercontig_3.468, evm.TU.supercontig_5.266, evm.TU.contig_34038, evm.TU.supercontig_90.3, evm.TU.supercontig_112.39, evm.TU.supercontig_29.156, evm.TU.supercontig_69.50, evm.TU.supercontig_7.150, evm.TU.supercontig_48.203, evm.TU.supercontig_29.181, evm.TU.supercontig_128.31, evm.TU.supercontig_92.61, evm.TU.supercontig_77.12, evm.TU.supercontig_80.37, evm.TU.supercontig_12.61, evm.TU.supercontig_20.80, evm.TU.supercontig_175.10, evm.TU.supercontig_19.147, evm.TU.supercontig_167.14, evm.TU.supercontig_5.221, evm.TU.supercontig_97.93, evm.TU.supercontig_85.123, evm.TU.supercontig_19.236, evm.TU.supercontig_33.120,
evm.TU.supercontig_19.276, evm.TU.supercontig_16.13, evm.TU.supercontig_178.1, evm.TU.supercontig_58.6, evm.TU.supercontig_85.17, evm.TU.supercontig_84.29, evm.TU.supercontig_54.18, evm.TU.supercontig_43.79, evm.TU.supercontig_3.398, evm.TU.supercontig_428.2, evm.TU.supercontig_188.24, evm.TU.supercontig_287.3, evm.TU.supercontig_83.41, evm.TU.supercontig_115.1, evm.TU.supercontig_58.83, evm.TU.supercontig_146.17, evm.TU.supercontig_40.62, evm.TU.supercontig_192.16, evm.TU.supercontig_36.98, evm.TU.supercontig_182.5, evm.TU.supercontig_58.127, evm.TU.contig_33159, evm.TU.supercontig_39.49, evm.TU.supercontig_110.32, evm.TU.supercontig_27.200,
evm.TU.supercontig_75.118, evm.TU.supercontig_51.7, evm.TU.supercontig_2587.1, evm.TU.supercontig_178.20, evm.TU.supercontig_14.125, evm.TU.supercontig_444.2, evm.TU.supercontig_209.16, evm.TU.supercontig_2569.1, gevm.TU.contig_31432.3, evm.TU.supercontig_69.5, evm.TU.contig_45547, evm.TU.supercontig_288.7, evm.TU.supercontig_16.153, evm.TU.supercontig_85.88, evm.TU.supercontig_880.1, evm.TU.supercontig_5.205, evm.TU.supercontig_248.6, evm.TU.contig_35658, evm.TU.supercontig_92.96, evm.TU.supercontig_4.27, evm.TU.supercontig_34.33, evm.TU.supercontig_20.147, evm.TU.supercontig_209.22, evm.TU.supercontig_7.134, evm.TU.supercontig_7.154,
evm.TU.supercontig_104.10, evm.TU.contig_41324, evm.TU.supercontig_1.223, evm.TU.supercontig_189.5, gevm.TU.contig_29302.1, evm.TU.supercontig_14.182, evm.TU.supercontig_1082.3, gevm.TU.contig_36372.1, evm.TU.supercontig_19.7, evm.TU.supercontig_785.1, evm.TU.supercontig_170.33, evm.TU.supercontig_45.24, evm.TU.supercontig_19.222, evm.TU.supercontig_195.41, evm.TU.supercontig_82.22, evm.TU.supercontig_27.91, evm.TU.supercontig_3.184, evm.TU.supercontig_81.44, evm.TU.contig_26967, evm.TU.supercontig_33.182, evm.TU.supercontig_331.2, evm.TU.contig_29955, evm.TU.supercontig_112.81, evm.TU.supercontig_3.356, evm.TU.supercontig_33.58,
evm.TU.supercontig_36.40, evm.TU.supercontig_55.148, evm.TU.supercontig_49.4, evm.TU.supercontig_90.35, evm.TU.supercontig_55.177, evm.TU.supercontig_2.232, evm.TU.supercontig_1.56, evm.TU.supercontig_34.72, evm.TU.supercontig_148.32, evm.TU.supercontig_8.135, evm.TU.supercontig_8.65, evm.TU.supercontig_169.6, evm.TU.supercontig_257.2, evm.TU.supercontig_6.188, evm.TU.supercontig_50.156, evm.TU.supercontig_37.183, evm.TU.supercontig_104.102, evm.TU.supercontig_77.81, gevm.TU.contig_30992.2, evm.TU.supercontig_30.97, evm.TU.contig_36026, evm.TU.supercontig_104.106, evm.TU.supercontig_71.18, evm.TU.supercontig_33.73, evm.TU.supercontig_112.58,
evm.TU.supercontig_55.59, evm.TU.supercontig_62.81, evm.TU.supercontig_86.68, evm.TU.supercontig_20.25, evm.TU.supercontig_110.9, evm.TU.supercontig_13.79, evm.TU.supercontig_83.63, evm.TU.supercontig_8.236, evm.TU.supercontig_32.38, evm.TU.supercontig_634.2, evm.TU.supercontig_46.90, evm.TU.contig_33370, evm.TU.contig_42761, evm.TU.supercontig_48.56, evm.TU.supercontig_23.63, evm.TU.supercontig_18.226, evm.TU.supercontig_9.44, evm.TU.supercontig_231.1, evm.TU.supercontig_83.1, evm.TU.supercontig_3.332, evm.TU.supercontig_181.24, evm.TU.supercontig_129.72, evm.TU.supercontig_284.8, evm.TU.contig_35527, evm.TU.supercontig_84.115,
evm.TU.contig_35364, evm.TU.supercontig_111.19, evm.TU.supercontig_119.21, evm.TU.supercontig_139.67, evm.TU.supercontig_4.50, evm.TU.supercontig_21.28, evm.TU.supercontig_3.494, evm.TU.supercontig_53.68, evm.TU.supercontig_40.105, evm.TU.supercontig_572.1, evm.TU.supercontig_30.105, evm.TU.supercontig_37.90, evm.TU.supercontig_6.367, evm.TU.supercontig_1360.1, evm.TU.supercontig_10.124, evm.TU.supercontig_35.14, evm.TU.supercontig_26.145, evm.TU.supercontig_112.29, evm.TU.supercontig_450.3, evm.TU.supercontig_897.2, evm.TU.supercontig_156.9, evm.TU.supercontig_104.23, evm.TU.supercontig_36.132, evm.TU.supercontig_162.43, evm.TU.supercontig_5.6,
gevm.TU.contig_30114.2, evm.TU.supercontig_27.141, evm.TU.supercontig_50.140, gevm.TU.contig_28309.2, evm.TU.supercontig_17.42, evm.TU.supercontig_694.2, evm.TU.supercontig_137.27, evm.TU.supercontig_3146.1, evm.TU.supercontig_26.8, evm.TU.supercontig_72.8, evm.TU.supercontig_81.45, evm.TU.contig_44280, evm.TU.supercontig_74.16, evm.TU.supercontig_2.361, evm.TU.supercontig_7.117, evm.TU.supercontig_115.6, evm.TU.supercontig_57.83, evm.TU.supercontig_21.3, evm.TU.supercontig_817.3, evm.TU.supercontig_228.14, evm.TU.supercontig_3019.2, evm.TU.supercontig_0.39, evm.TU.supercontig_10.75, evm.TU.supercontig_106.120, evm.TU.supercontig_26.177,
evm.TU.supercontig_823.1, evm.TU.supercontig_12.155, evm.TU.supercontig_228.23, evm.TU.supercontig_85.133, evm.TU.supercontig_33.113, evm.TU.supercontig_3.64, evm.TU.supercontig_5.105, evm.TU.supercontig_180.13, evm.TU.supercontig_19.159, evm.TU.supercontig_43.110, evm.TU.contig_38650, evm.TU.supercontig_97.67, evm.TU.supercontig_34.112, evm.TU.contig_39758, evm.TU.supercontig_792.3, evm.TU.supercontig_507.1, evm.TU.supercontig_111.31, evm.TU.supercontig_29.33, evm.TU.supercontig_8.226, evm.TU.supercontig_72.55, evm.TU.supercontig_102.37, evm.TU.supercontig_101.19, evm.TU.supercontig_64.101, evm.TU.supercontig_202.8, evm.TU.supercontig_92.2,
evm.TU.supercontig_11.105, gevm.TU.contig_24415.6, evm.TU.supercontig_139.2, evm.TU.supercontig_2.395, evm.TU.contig_47972, evm.TU.supercontig_77.61, evm.TU.supercontig_86.42, evm.TU.supercontig_18.191, evm.TU.supercontig_4.45, evm.TU.supercontig_26.207, evm.TU.supercontig_209.13, evm.TU.supercontig_195.33, evm.TU.supercontig_21.218, evm.TU.supercontig_2.279, evm.TU.contig_45963, evm.TU.supercontig_88.63, evm.TU.supercontig_43.101, evm.TU.supercontig_15.118, evm.TU.supercontig_4.73, evm.TU.supercontig_480.1, evm.TU.supercontig_102.19, evm.TU.supercontig_97.7, evm.TU.supercontig_40.95, evm.TU.supercontig_18.228, evm.TU.supercontig_114.61,
evm.TU.supercontig_108.28, evm.TU.supercontig_19.53, evm.TU.supercontig_178.12, evm.TU.supercontig_418.5, evm.TU.supercontig_189.33, evm.TU.supercontig_17.119, evm.TU.supercontig_34.39, evm.TU.supercontig_1.115, evm.TU.supercontig_38.25, evm.TU.supercontig_55.82, evm.TU.supercontig_165.43, evm.TU.contig_35582, evm.TU.supercontig_110.10, evm.TU.supercontig_55.71, evm.TU.contig_32528, evm.TU.supercontig_112.80, evm.TU.supercontig_5.245, evm.TU.contig_36235, evm.TU.supercontig_2298.2, evm.TU.supercontig_380.6, evm.TU.supercontig_59.36, evm.TU.supercontig_14.258, evm.TU.contig_41455, evm.TU.supercontig_89.46, evm.TU.supercontig_3702.1,
evm.TU.supercontig_991.2, evm.TU.supercontig_164.12, evm.TU.supercontig_111.38, evm.TU.contig_36784, evm.TU.supercontig_81.23, evm.TU.supercontig_148.3, evm.TU.supercontig_152.13, gevm.TU.contig_45082.2, evm.TU.supercontig_8.141, evm.TU.supercontig_8.170, evm.TU.supercontig_86.16, evm.TU.supercontig_233.5, evm.TU.supercontig_73.17, evm.TU.contig_39771, evm.TU.supercontig_29.124, evm.TU.supercontig_132.55, evm.TU.supercontig_213.5, evm.TU.supercontig_2.277, evm.TU.supercontig_2.106, evm.TU.supercontig_79.1, evm.TU.supercontig_5.129, gevm.TU.contig_30701.2, evm.TU.supercontig_11.86, evm.TU.supercontig_4.76, evm.TU.supercontig_26.264,
evm.TU.supercontig_727.1, evm.TU.supercontig_10.266, evm.TU.supercontig_2939.1, evm.TU.supercontig_34.23, evm.TU.contig_34472, evm.TU.supercontig_26.270, evm.TU.supercontig_59.105, evm.TU.supercontig_23.19, evm.TU.supercontig_53.55, evm.TU.supercontig_26.34, evm.TU.supercontig_99.45, evm.TU.contig_45528, evm.TU.supercontig_108.38, evm.TU.supercontig_3.97, evm.TU.supercontig_65.159, evm.TU.contig_43781, evm.TU.supercontig_295.1, gevm.TU.contig_44337.1, evm.TU.supercontig_10.24, gevm.TU.contig_36949.2, evm.TU.supercontig_12.174, evm.TU.supercontig_0.113, evm.TU.supercontig_8.21, evm.TU.supercontig_112.46, evm.TU.supercontig_1291.1,
evm.TU.supercontig_128.27, evm.TU.supercontig_32.41, evm.TU.supercontig_171.32, evm.TU.supercontig_91.54, evm.TU.supercontig_9.306, evm.TU.supercontig_100.1, evm.TU.supercontig_29.94, evm.TU.supercontig_336.9, evm.TU.supercontig_135.4, evm.TU.supercontig_2.198, evm.TU.supercontig_845.3, evm.TU.contig_41548, evm.TU.supercontig_98.45, evm.TU.supercontig_44.7, evm.TU.supercontig_1.201, evm.TU.supercontig_81.58, evm.TU.supercontig_77.53, evm.TU.supercontig_130.82, evm.TU.supercontig_43.78, evm.TU.supercontig_162.16, evm.TU.supercontig_102.23, evm.TU.supercontig_5.355, evm.TU.supercontig_987.4, evm.TU.supercontig_144.8, evm.TU.supercontig_11.95,
evm.TU.supercontig_149.2, evm.TU.supercontig_96.43, evm.TU.contig_41589, evm.TU.supercontig_1476.1, gevm.TU.contig_36600.2, evm.TU.supercontig_42.5, evm.TU.supercontig_1.282, evm.TU.supercontig_33.40, gevm.TU.contig_35072.1, evm.TU.supercontig_52.116, evm.TU.supercontig_44.47, evm.TU.supercontig_24.66, evm.TU.supercontig_977.1, evm.TU.supercontig_150.42, evm.TU.supercontig_10.267, evm.TU.supercontig_0.83, evm.TU.supercontig_1.271, evm.TU.supercontig_775.2, evm.TU.supercontig_44.5, evm.TU.supercontig_65.27, evm.TU.supercontig_45.12, evm.TU.supercontig_65.89, evm.TU.supercontig_1.408, evm.TU.supercontig_8.248, evm.TU.supercontig_1195.2,
evm.TU.supercontig_163.1, evm.TU.supercontig_1247.2, evm.TU.contig_37590, evm.TU.supercontig_46.53, evm.TU.supercontig_1831.1, evm.TU.supercontig_37.144, evm.TU.supercontig_190.27, evm.TU.contig_48203, evm.TU.supercontig_9.255, evm.TU.contig_39681, evm.TU.supercontig_80.63, evm.TU.supercontig_69.85, evm.TU.contig_33583, evm.TU.supercontig_14.170, evm.TU.supercontig_101.52, evm.TU.supercontig_357.2, evm.TU.supercontig_73.94, evm.TU.supercontig_220.3, evm.TU.contig_34894, evm.TU.supercontig_34.221, evm.TU.supercontig_87.103, evm.TU.supercontig_39.60, evm.TU.supercontig_119.8, evm.TU.supercontig_46.84, evm.TU.supercontig_277.17,
evm.TU.supercontig_132.71, evm.TU.contig_40494, evm.TU.supercontig_41.15, evm.TU.supercontig_29.69, evm.TU.contig_30558, evm.TU.supercontig_311.6, evm.TU.supercontig_26.124, evm.TU.supercontig_89.2, evm.TU.supercontig_8.160, evm.TU.supercontig_106.110, evm.TU.supercontig_24.20, evm.TU.supercontig_43.114, evm.TU.supercontig_16.194, evm.TU.supercontig_546.3, evm.TU.contig_34730, evm.TU.contig_47418, evm.TU.supercontig_235.9, evm.TU.supercontig_232.2, evm.TU.supercontig_192.4, evm.TU.supercontig_132.10, evm.TU.supercontig_166.5, evm.TU.supercontig_1695.1, evm.TU.supercontig_235.18, evm.TU.supercontig_7.216, evm.TU.supercontig_125.47,
evm.TU.contig_33094, evm.TU.contig_44717, evm.TU.supercontig_168.11, evm.TU.supercontig_13.236, evm.TU.supercontig_11.124, evm.TU.supercontig_8.50, evm.TU.supercontig_0.68, evm.TU.supercontig_137.19, evm.TU.supercontig_48.3, evm.TU.supercontig_13.37, evm.TU.supercontig_76.41, evm.TU.supercontig_49.77, evm.TU.supercontig_354.1, evm.TU.supercontig_85.27, evm.TU.supercontig_264.10, evm.TU.supercontig_17.194, evm.TU.supercontig_34.22, evm.TU.supercontig_46.158, evm.TU.supercontig_2.235, evm.TU.supercontig_108.22, evm.TU.supercontig_1587.1, evm.TU.supercontig_34.82, evm.TU.supercontig_22.56, evm.TU.supercontig_273.7, evm.TU.supercontig_0.31,
evm.TU.contig_46822, evm.TU.supercontig_37.99, evm.TU.supercontig_99.52, evm.TU.supercontig_76.10, evm.TU.supercontig_36.18, evm.TU.contig_39760, evm.TU.supercontig_34.50, evm.TU.contig_29185, evm.TU.supercontig_30.129, evm.TU.contig_45881, evm.TU.supercontig_3.255, evm.TU.supercontig_395.5, evm.TU.supercontig_10.161, evm.TU.supercontig_175.9, evm.TU.supercontig_38.96, evm.TU.supercontig_84.116, evm.TU.supercontig_239.5, evm.TU.supercontig_122.4, evm.TU.supercontig_182.16, evm.TU.supercontig_77.82, evm.TU.contig_33362, evm.TU.supercontig_29.122, gevm.TU.contig_31884.2, evm.TU.supercontig_97.83, evm.TU.supercontig_2206.1,
evm.TU.supercontig_464.3, evm.TU.supercontig_76.62, evm.TU.supercontig_6.409, gevm.TU.contig_30480.3, evm.TU.supercontig_6.61, evm.TU.supercontig_53.62, evm.TU.supercontig_129.47, evm.TU.supercontig_228.1, evm.TU.supercontig_81.91, evm.TU.supercontig_107.14, evm.TU.supercontig_161.43, evm.TU.supercontig_78.40, evm.TU.supercontig_27.34, evm.TU.supercontig_102.1, evm.TU.supercontig_1615.2, evm.TU.contig_47520, evm.TU.contig_37601, evm.TU.supercontig_51.127, evm.TU.contig_32078, evm.TU.supercontig_17.177, evm.TU.supercontig_33.53, evm.TU.supercontig_1525.3, evm.TU.supercontig_26.213, evm.TU.supercontig_19.266, evm.TU.supercontig_29.103,
evm.TU.supercontig_161.4, evm.TU.supercontig_473.1, evm.TU.supercontig_55.85, evm.TU.supercontig_14.213, evm.TU.supercontig_151.27, evm.TU.supercontig_18.109, evm.TU.supercontig_411.1, evm.TU.supercontig_1.24, evm.TU.supercontig_103.72, evm.TU.supercontig_49.78, evm.TU.supercontig_0.88, evm.TU.contig_42382, evm.TU.supercontig_286.5, evm.TU.supercontig_116.34, evm.TU.supercontig_224.6, evm.TU.supercontig_97.48, evm.TU.contig_45316, evm.TU.supercontig_66.57, evm.TU.supercontig_70.113, evm.TU.supercontig_108.79, evm.TU.supercontig_107.36, evm.TU.supercontig_15.106, evm.TU.supercontig_48.173, evm.TU.supercontig_786.1, evm.TU.supercontig_5360.1,
gevm.TU.contig_28352.1, evm.TU.supercontig_1.255, evm.TU.supercontig_114.52, evm.TU.supercontig_15.30, evm.TU.supercontig_58.84, evm.TU.supercontig_98.24, evm.TU.supercontig_26.20, gevm.TU.contig_23646.7, evm.TU.supercontig_5.121, evm.TU.supercontig_7.256, evm.TU.supercontig_98.26, evm.TU.supercontig_26.184, evm.TU.contig_32193, evm.TU.supercontig_480.2, evm.TU.supercontig_214.12, evm.TU.supercontig_23.36, evm.TU.supercontig_37.95, evm.TU.supercontig_138.29, evm.TU.supercontig_56.49, evm.TU.supercontig_74.10, evm.TU.supercontig_73.83, evm.TU.supercontig_2048.1, evm.TU.supercontig_13.73, evm.TU.supercontig_9.131, evm.TU.supercontig_1715.1,
evm.TU.supercontig_200.9, evm.TU.supercontig_1437.1, evm.TU.supercontig_14.24, evm.TU.supercontig_29.188, evm.TU.supercontig_2.426, evm.TU.supercontig_150.35, evm.TU.supercontig_12.249, evm.TU.supercontig_19.251, evm.TU.supercontig_49.142, evm.TU.supercontig_106.108, evm.TU.supercontig_406.3, evm.TU.supercontig_119.58, evm.TU.supercontig_366.1, evm.TU.supercontig_135.38, evm.TU.supercontig_3.110, evm.TU.supercontig_178.11, evm.TU.supercontig_157.65, evm.TU.contig_38685, evm.TU.supercontig_13.251, gevm.TU.contig_30701.1, evm.TU.supercontig_48.1, evm.TU.supercontig_14.28, evm.TU.supercontig_12.177, evm.TU.supercontig_21.170, evm.TU.contig_34604,
evm.TU.supercontig_48.169, evm.TU.supercontig_3.369, evm.TU.supercontig_85.124, evm.TU.supercontig_97.6, evm.TU.supercontig_92.58, evm.TU.contig_25860, evm.TU.supercontig_26.273, evm.TU.supercontig_850.1, evm.TU.supercontig_69.88, evm.TU.supercontig_140.9, evm.TU.supercontig_33.91, evm.TU.supercontig_16.79, evm.TU.supercontig_72.33, evm.TU.supercontig_135.28, evm.TU.supercontig_2681.1, evm.TU.supercontig_116.54, evm.TU.supercontig_79.6, evm.TU.supercontig_197.24, evm.TU.supercontig_1008.2, evm.TU.supercontig_277.11, evm.TU.contig_30246, evm.TU.supercontig_69.10, evm.TU.supercontig_2.269, evm.TU.supercontig_68.43, evm.TU.supercontig_89.25,
evm.TU.supercontig_113.64, evm.TU.supercontig_139.60, evm.TU.contig_38868, evm.TU.supercontig_33.103, evm.TU.supercontig_136.32, evm.TU.supercontig_36.27, evm.TU.supercontig_0.51, evm.TU.supercontig_124.10, evm.TU.supercontig_6.15, evm.TU.contig_39421, evm.TU.supercontig_92.40, evm.TU.supercontig_2.105, evm.TU.supercontig_32.64, evm.TU.supercontig_71.68, evm.TU.contig_29275, evm.TU.supercontig_69.47, evm.TU.supercontig_134.15, evm.TU.supercontig_137.21, evm.TU.supercontig_34.38, evm.TU.supercontig_10.36, evm.TU.supercontig_62.74, evm.TU.supercontig_1118.1, evm.TU.supercontig_97.38, evm.TU.contig_47384, evm.TU.supercontig_162.12,
evm.TU.supercontig_44.29, evm.TU.contig_35439, evm.TU.supercontig_13.115, evm.TU.supercontig_18.189, evm.TU.supercontig_60.6, evm.TU.supercontig_26.185, evm.TU.supercontig_86.34, gevm.TU.contig_29031.1, evm.TU.supercontig_74.69, evm.TU.supercontig_28.144, evm.TU.supercontig_2198.1, evm.TU.supercontig_19.280, evm.TU.supercontig_58.82, evm.TU.supercontig_7.17, gevm.TU.contig_36520.1, gevm.TU.contig_32484.2, evm.TU.supercontig_8.2, evm.TU.supercontig_107.37, evm.TU.contig_33076, evm.TU.supercontig_89.60, evm.TU.supercontig_3.268, evm.TU.supercontig_3.200, evm.TU.supercontig_1351.1, evm.TU.supercontig_119.32, evm.TU.supercontig_211.14,
evm.TU.supercontig_37.63, evm.TU.supercontig_13.231, evm.TU.supercontig_4.143, evm.TU.supercontig_40.45, evm.TU.supercontig_75.64, evm.TU.supercontig_69.26, evm.TU.supercontig_128.60, evm.TU.supercontig_151.12, evm.TU.supercontig_376.6, evm.TU.supercontig_159.10, evm.TU.supercontig_122.3, evm.TU.contig_45753, evm.TU.supercontig_20.189, evm.TU.supercontig_14.219, evm.TU.supercontig_3559.1, evm.TU.supercontig_96.52, evm.TU.supercontig_194.18, evm.TU.supercontig_35.85, evm.TU.supercontig_3.41, evm.TU.supercontig_6.159, evm.TU.supercontig_29.109, gevm.TU.contig_30463.6, evm.TU.supercontig_3890.1, evm.TU.supercontig_82.60, evm.TU.supercontig_78.43,
evm.TU.supercontig_104.4, evm.TU.supercontig_200.21, evm.TU.supercontig_866.1, evm.TU.supercontig_139.76, evm.TU.supercontig_4224.1, evm.TU.contig_28237, evm.TU.supercontig_63.3, evm.TU.supercontig_58.132, evm.TU.supercontig_3.364, evm.TU.supercontig_40.39, evm.TU.supercontig_21.181, evm.TU.supercontig_140.4, evm.TU.supercontig_120.5, evm.TU.supercontig_0.28, evm.TU.supercontig_12.74, evm.TU.supercontig_171.3, evm.TU.supercontig_152.9, evm.TU.supercontig_19.284, evm.TU.supercontig_46.123, evm.TU.supercontig_81.63, evm.TU.supercontig_151.47, evm.TU.contig_39412, evm.TU.supercontig_48.111, evm.TU.supercontig_1.245, evm.TU.supercontig_98.37,
evm.TU.supercontig_15.93, evm.TU.supercontig_21.110, evm.TU.supercontig_12.209, evm.TU.supercontig_53.69, evm.TU.supercontig_12.141, evm.TU.supercontig_40.52, gevm.TU.contig_28481.2, evm.TU.supercontig_29.104, evm.TU.supercontig_1888.1, evm.TU.supercontig_13.31, evm.TU.supercontig_64.21, evm.TU.supercontig_129.48, evm.TU.supercontig_710.1, evm.TU.supercontig_171.31, evm.TU.supercontig_40.102, evm.TU.supercontig_203.10, evm.TU.supercontig_5.353, evm.TU.supercontig_4.187, evm.TU.supercontig_53.154, evm.TU.supercontig_130.83, evm.TU.supercontig_95.74, evm.TU.supercontig_178.34, evm.TU.supercontig_47.78, evm.TU.supercontig_56.18, evm.TU.supercontig_123.41,
evm.TU.supercontig_199.19, evm.TU.supercontig_449.1, evm.TU.supercontig_86.49, evm.TU.supercontig_2.158, evm.TU.supercontig_86.6, evm.TU.contig_33868, evm.TU.supercontig_1.246, evm.TU.supercontig_91.21, evm.TU.supercontig_80.112, evm.TU.contig_39542, evm.TU.supercontig_27.236, evm.TU.supercontig_59.128, evm.TU.supercontig_343.2, evm.TU.supercontig_659.4, evm.TU.supercontig_3.411, evm.TU.supercontig_52.23, evm.TU.supercontig_211.20, evm.TU.supercontig_365.5, evm.TU.supercontig_482.2, evm.TU.supercontig_32.35, evm.TU.supercontig_2.312, evm.TU.supercontig_74.28, evm.TU.supercontig_65.10, evm.TU.contig_35723, evm.TU.supercontig_18.15,
evm.TU.supercontig_51.98, evm.TU.supercontig_285.9, evm.TU.supercontig_1914.1, evm.TU.supercontig_43.2, evm.TU.supercontig_17.9, evm.TU.supercontig_29.83, evm.TU.supercontig_42.32, evm.TU.supercontig_1.198, evm.TU.supercontig_26.186, evm.TU.supercontig_44.2, evm.TU.contig_36007, evm.TU.supercontig_89.57, evm.TU.supercontig_52.85, evm.TU.supercontig_107.25, evm.TU.supercontig_176.25, evm.TU.supercontig_18.71, evm.TU.supercontig_27.60, evm.TU.supercontig_954.1, evm.TU.supercontig_33.150, evm.TU.supercontig_163.20, evm.TU.supercontig_21.87, evm.TU.supercontig_55.25, evm.TU.supercontig_84.12, evm.TU.supercontig_170.12, evm.TU.supercontig_69.92,
evm.TU.supercontig_148.20, evm.TU.supercontig_216.9, evm.TU.supercontig_41.42, gevm.TU.contig_44807.1, evm.TU.supercontig_36.38, evm.TU.supercontig_21.15
